Methionine Metabolism in Tindallia californiensis APO
Subsystem of EMBL GEMs Tindallia californiensis APO, a genome-scale metabolic model of Tindallia californiensis APO. It holds 15 reactions and 9 genes.
The model file names no subsystems; reactions are grouped by the subsystem or pathway that their identifiers have in BiGG, VMH, KEGG or MetaCyc, so a group may be only a fragment of its pathway.

reaction | equation | compartment | EC | gene rule | PMID
HSERTA: Homoserine O trans acetylase | Acetyl-CoA + L-Homoserine <-> Coenzyme A + O Acetyl L homoserine | cytosol | 2.3.1.31 | WP_093309682.1 or WP_093309685.1 or WP_093310388.1 | -
AHSERL2: O acetylhomoserine  thiol  lyase | Hydrogen sulfide + O Acetyl L homoserine -> Acetate + H+ + L-Homocysteine | cytosol | 2.5.1.49 | WP_093309685.1 | -
AHCi: Adenosylhomocysteinase | S-Adenosyl-L-homocysteine + H2O <-> Adenosine + L-Homocysteine | cytosol | 3.3.1.1 | WP_093314104.1 | -
METS: Methionine synthase | 5-Methyltetrahydrofolate + L-Homocysteine -> H+ + L-Methionine + 5,6,7,8-Tetrahydrofolate | cytosol | 2.1.1.13 | WP_093309817.1 | -
METAT: Methionine adenosyltransferase | ATP + H2O + L-Methionine -> S-Adenosyl-L-methionine + Phosphate + Diphosphate | cytosol | 2.5.1.6 | WP_093311888.1 | -
CYTOM: Cytosine 5 methyltransferase | S-Adenosyl-L-methionine + Cytosine <-> S-Adenosyl-L-homocysteine + H+ + 5-Methylcytosine | cytosol | 2.1.1.37 | - | -
METGL: Methionine g lyase | H2O + L-Methionine -> 2-Oxobutanoate + Ammonium + Methanethiol | cytosol | 4.4.1.11 | WP_093310440.1 | -
METOX1s: Methionine oxidation (spontaneous) | Hydrogen peroxide + L-Methionine -> H2O + L-Methionine Sulfoxide | cytosol | - | none (spontaneous) | -
METSOXR1: L-methionine-S-oxide reductase | L-Methionine Sulfoxide + Reduced thioredoxin -> H2O + L-Methionine + Oxidized thioredoxin | cytosol | 1.8.4.14 | WP_093312743.1 | -
METOX2s: Methionine oxidation 2 (spontaneous) | Hydrogen peroxide + L-Methionine -> H2O + L-methionine-R-sulfoxide | cytosol | - | none (spontaneous) | -
METSOXR2: L-methionine-R-sulfoxide reductase | L-methionine-R-sulfoxide + Reduced thioredoxin -> H2O + L-Methionine + Oxidized thioredoxin | cytosol | 1.8.4.14 | WP_093312743.1 | -
HSST: Homoserine O-succinyltransferase | L-Homoserine + Succinyl-CoA -> Coenzyme A + O-Succinyl-L-homoserine | cytosol | 2.3.1.46 | WP_093309682.1 | -
SHSL1: O-succinylhomoserine lyase (L-cysteine) | L-Cysteine + O-Succinyl-L-homoserine -> L-Cystathionine + H+ + Succinate | cytosol | 2.5.1.48 | WP_093309685.1 | -
CYSTL: Cystathionine b-lyase | L-Cystathionine + H2O -> L-Homocysteine + Ammonium + Pyruvate | cytosol | 4.4.1.8 | WP_093314535.1 | -
SHSL2r: O-succinylhomoserine lyase (H2S) | Hydrogen sulfide + O-Succinyl-L-homoserine -> H+ + L-Homocysteine + Succinate | cytosol | 2.5.1.48 | WP_093309685.1 | -

Genes: WP_093314104.1, WP_093309685.1, WP_093314535.1, WP_093309682.1, WP_093310388.1, WP_093311888.1, WP_093310440.1, WP_093309817.1, WP_093312743.1